One subsystem of EMBL GEMs Microbacterium resistens NBRC 103078, a genome-scale metabolic model of Microbacterium resistens NBRC 103078: 4 reactions and 8 genes.
The model file names no subsystems; reactions are grouped by the subsystem or pathway that their identifiers have in BiGG, VMH, KEGG or MetaCyc, so a group may be only a fragment of its pathway.

- Dihydroxyacetone phosphate → Methylglyoxal + Phosphate in the cytosol. Methylglyoxal synthase (EC 4.2.3.3), encoded by WP_084344525.1 (can also be spontaneous).
- H+ + Methylglyoxal + NADPH → Acetol + NADP+ in the cytosol. Aldose reductase (methylglyoxal) (EC 1.1.1.-), encoded by WP_067242623.1 or K8F61_RS04900 or WP_067244903.1 or K8F61_RS00485 or WP_084344721.1.
- Reduced glutathione + Methylglyoxal → (R)-S-Lactoylglutathione in the cytosol. Lactoylglutathione lyase (EC 4.4.1.5), encoded by K8F61_RS04125.
- H2O + (R)-S-Lactoylglutathione → Reduced glutathione + H+ + D-Lactate in the cytosol. Hydroxyacylglutathione hydrolase (EC 3.1.2.6), encoded by WP_067242496.1.

Subsystem: Methylglyoxal Metabolism